Lanosterol biosynthesis in Herpetotheres cachinnans

Class: Terpene metabolism. Proteins placed by automatic annotation (unreviewed entries).

Sub-pathway: lanosterol from farnesyl diphosphate
Step 1 of 3: squalene synthase (EC 2.5.1.21). Genes: Fdft1 (HERCAC_R12652, A0A7L0H196)
  2 (2E,6E)-farnesyl diphosphate + NADH + H(+) = squalene + 2 diphosphate + NAD(+) [RHEA:32299]
  2 (2E,6E)-farnesyl diphosphate + NADPH + H(+) = squalene + 2 diphosphate + NADP(+) [RHEA:32295]
  presqualene diphosphate + NADH + H(+) = squalene + diphosphate + NAD(+) [RHEA:22228]
  2 (2E,6E)-farnesyl diphosphate = presqualene diphosphate + diphosphate [RHEA:22672]
  presqualene diphosphate + NADPH + H(+) = squalene + diphosphate + NADP(+) [RHEA:22232]
Step 2 of 3: squalene monooxygenase (EC 1.14.14.17). Genes: Sqle (HERCAC_R05687, A0A7L0GQ77)
  squalene + reduced [NADPH--hemoprotein reductase] + O2 = (S)-2,3-epoxysqualene + oxidized [NADPH--hemoprotein reductase] + H2O + H(+) [RHEA:25282]
